Protein biosynthesis > ribosome biogenesis > rRNA biosynthesis > ITS2 rRNA removal > pre-rRNA cleavage factor (LAS1)
Triticum aestivum, MapMan bin assignment (PLAZA 5.0)

Identifier: 17.1.1.9.1
Parent bin: Protein biosynthesis > ribosome biogenesis > rRNA biosynthesis > ITS2 rRNA removal

Genes assigned to this bin (3):
- LOC123079487 (uncharacterized LOC123079487)
- LOC123062350 (uncharacterized LOC123062350)
- LOC123071125 (uncharacterized LOC123071125)
